vernolate biosynthesis I

Organism: Amborella trichopoda
Source: AmborellaCyc enzyme list, placed on PMN pathways by enzyme name (computationally predicted pathway/genome database)

Steps:
1. a [glycerolipid]-linoleate + 2 ferrocytochrome b5 + dioxygen + 2 H+ => a [glycerolipid]-vernolate + 2 ferricytochrome b5 + H2O (EC 1.14.18; RXN-9703)
   enzyme: linoleate 12-epoxygenase, encoded by V1.0_SCAFFOLD00040.202, V1.0_SCAFFOLD00040.47, V1.0_SCAFFOLD00001.175, V1.0_SCAFFOLD00062.27

Genes (4): V1.0_SCAFFOLD00040.202, V1.0_SCAFFOLD00040.47, V1.0_SCAFFOLD00001.175, V1.0_SCAFFOLD00062.27

Identifier: PWY-6014
Synonyms: vernolic acid biosynthesis I
Pathway class: Vernolate Biosynthesis
Linked pathways: a [glycerolipid]-linoleate -> linoleate biosynthesis I (plants)
Evidence in the reference record: computational

Summary (from the reference record of this pathway):
Vernolic acid is an unusual fatty acid containing an epoxy bond. It was found in high concentration in seed oils of the Vernonia sp, Crepis palaestina as well as Euphorbia lagascae (from 60 up to 75%). Epoxy fatty acids are widely used as plastisizers. Divergent classes of enzymes have been reported to catalyze the synthesis of vernolic acid from linoleic acid. In developing seeds of Euphorbia lagascae, the epoxidation reaction can be catalyzed by a cytochrome P450 which acts on linoleic acid bound to phosphatidylcholine [PMID 8489257] as well as on free linoleic acids [PMID 8267615]. A peroxygenase was also reported in this plant to epoxidize free linoleic acid to vernolic acid [PMID 8267615]. In contrast, in Crepis palaestina, a fatty acid desaturase-like enzyme is involved [PMID 9572738].
